L-valine biosynthesis in Planococcus plakortidis

Class: Amino-acid biosynthesis. Proteins placed by automatic annotation (unreviewed entries).

Sub-pathway: L-valine from pyruvate
Step 1 of 4: acetolactate synthase (EC 2.2.1.6). Genes: BBI15_12285 (A0A1C7EA78), BBI15_12280 (A0A1C7EBX2)
  2 pyruvate + H(+) = (2S)-2-acetolactate + CO2 [RHEA:25249]
Step 2 of 4: ketol-acid reductoisomerase (NADP(+)) (EC 1.1.1.86); ketol-acid reductoisomerase [NAD(P)(+)] (EC 1.1.1.383). Genes: ilvC (BBI15_12290, A0A1C7EAA2)
  (2R)-2,3-dihydroxy-3-methylbutanoate + NADP(+) = (2S)-2-acetolactate + NADPH + H(+) [RHEA:22068]
  (2R,3R)-2,3-dihydroxy-3-methylpentanoate + NADP(+) = (S)-2-ethyl-2-hydroxy-3-oxobutanoate + NADPH + H(+) [RHEA:13493]
Step 3 of 4: dihydroxy-acid dehydratase (EC 4.2.1.9). Genes: ilvD (BBI15_00185, A0A1C7E5N2)
  (2R)-2,3-dihydroxy-3-methylbutanoate = 3-methyl-2-oxobutanoate + H2O [RHEA:24809]
  (2R,3R)-2,3-dihydroxy-3-methylpentanoate = (S)-3-methyl-2-oxopentanoate + H2O [RHEA:27694]
Step 4 of 4: branched-chain-amino-acid transaminase (EC 2.6.1.42). Genes: BBI15_11230 (A0A1C7E9T2), ilvE (BBI15_12275, A0A1C7EB49)
  L-leucine + 2-oxoglutarate = 4-methyl-2-oxopentanoate + L-glutamate [RHEA:18321]
  L-valine + 2-oxoglutarate = 3-methyl-2-oxobutanoate + L-glutamate [RHEA:24813]
  L-isoleucine + 2-oxoglutarate = (S)-3-methyl-2-oxopentanoate + L-glutamate [RHEA:24801]
